Enterobactin biosynthesis in Vibrio sagamiensis NBRC 104589

Class: Siderophore biosynthesis. Proteins placed by automatic annotation (unreviewed entries).

Member. Genes: VSA01S_09020 (A0A511QBW2)
  apo-[peptidyl-carrier protein] + CoA = holo-[peptidyl-carrier protein] + adenosine 3',5'-bisphosphate + H(+) [RHEA:46228]
  apo-[aryl-carrier protein] + CoA = holo-[aryl-carrier protein] + adenosine 3',5'-bisphosphate + H(+) [RHEA:48404]
